Pathway: Cushing syndrome - Mus caroli (Ryukyu mouse)
KEGG pathway mcal04934
Organism: Mus caroli (Ryukyu mouse) (Eukaryotes > Animals > Mammals > Rodents)
The steps and any description are KEGG's general ones. This genome's genes are matched to them by orthology.
Class: Human Diseases > Endocrine and metabolic disease

[Interactions and regulation (reference wiring, genes placed by orthology)]
- Crh activates Crhr1/Crhr2.
- Crhr1/Crhr2 activates Gnas/110308334 [GNAS].
- Gnas/110308334 [GNAS] activates Adcy1 group (Adcy1, Adcy2, Adcy3, Adcy4, Adcy5, Adcy6, Adcy7, Adcy8, Adcy9).
- Adcy1 group activates 3',5'-Cyclic AMP.
- 3',5'-Cyclic AMP activates Prkacb/Prkaca.
- Prkacb/Prkaca activates Cacna1c group (Cacna1c, Cacna1d, Cacna1f, Cacna1s).
- Prkacb/Prkaca activates Rap1a/Rap1b and Creb1 group (Creb1, Atf2, Atf4, Creb3l1, Creb3l4, Creb3, Creb3l2, Creb3l3, Creb5, Atf6b) by phosphorylation.
- Rap1a/Rap1b activates Braf.
- Braf activates Map2k1/Map2k2 by phosphorylation.
- Map2k1/Map2k2 activates Mapk3/Mapk1 by phosphorylation.
- Mapk3/Mapk1 activates Nr4a1 by phosphorylation.
- Nr4a1 induces expression of Pomc.
- Creb1 group induces expression of Pomc.
- The complex of Men1 + Ash2l group (Ash2l, Rbbp5, Wdr5, Wdr5b, Kmt2a, Kmt2d) induces expression of Cdkn2c, Cdkn2b, 110293174 [CDKN2A] and Cdkn1b.
- 110293174 [CDKN2A] inhibits the complex of Ccnd1 + Cdk4/Cdk6.
- The complex of Ccnd1 + Cdk4/Cdk6 phosphorylates Rb1.
- Rb1 has lost its interaction with E2f1/E2f2/E2f3.
- Cdkn2b inhibits the complex of Ccnd1 + Cdk4/Cdk6.
- Cdkn2c inhibits the complex of Ccnd1 + Cdk4/Cdk6.
- Cdkn1b inhibits the complex of Cdk2 + Ccne2/Ccne1.
- The complex of Cdk2 + Ccne2/Ccne1 phosphorylates Rb1.
- Rasd1 has lost its interaction with Gnai3/Gnai1/Gnai2.
- Gnai3/Gnai1/Gnai2 inhibits Adcy1 group.
- Calcium cation activates Camk2a group (Camk2a, Camk2d, Camk2b, Camk2g).
- Camk2a group activates Rap1a/Rap1b.
- 2,3,7,8-Tetrachlorodibenzodioxin binds the complex of Ahr + Aip/Aipl1.
- The complex of Ahr + Arnt induces expression of Cdkn1b.
- Cdkn1a inhibits the complex of Cdk2 + Ccne2/Ccne1.
- Usp8 activates Egfr.
- Egfr indirectly activates Mapk3/Mapk1.
- Pomc activates the complex of Mrap + Mc2r.
- Agt activates Agtr1/110307911 [AGTR1].
- Agtr1/110307911 [AGTR1] activates Gna11/110285306 [GNAQ].
- Gna11/110285306 [GNAQ] activates Plcb3 group (Plcb3, Plcb2, Plcb4, Plcb1).
- Plcb3 group activates D-myo-Inositol 1,4,5-trisphosphate.
- D-myo-Inositol 1,4,5-trisphosphate activates Itpr1/Itpr2/Itpr3.
- Mc2r activates Gnas/110308334 [GNAS].
- Prkacb/Prkaca inhibits Kcnk2.
- Prkacb/Prkaca activates Nr5a1, Nr4a1, Sp1, Pbx1 and Creb1 group.
- Nr5a1 induces expression of Cyp17a1, Star and Nceh1.
- Creb1 group induces expression of Star, Cyp17a1 and Nceh1.
- Pbx1 induces expression of Cyp17a1, Star and Nceh1.
- Sp1 induces expression of Cyp17a1, Star and Nceh1.
- Nr4a1 induces expression of Cyp17a1, Star and Nceh1.
- Calcium cation inhibits Kcnk2.
- Wnt2b group (Wnt2b, Wnt2, Wnt3, Wnt3a, Wnt4, Wnt5b, Wnt5a, Wnt6, Wnt7a, Wnt7b, Wnt8a, Wnt8b, Wnt9b, Wnt9a, Wnt10a, Wnt10b, Wnt11, Wnt16, Wnt1) activates Fzd1 group (Fzd1, Fzd7, Fzd2, Fzd3, Fzd4, Fzd8, Fzd5, Fzd6, Fzd10, Fzd9).
- Fzd1 group activates Dvl1/Dvl2/Dvl3.
- Dvl1/Dvl2/Dvl3 inhibits Gsk3b.
- Gsk3b inhibits the complex of Apc/Apc2 + Axin1/Axin2 + Ctnnb1 by phosphorylation.
- The complex of Apc/Apc2 + Axin1/Axin2 + Ctnnb1 activates Tcf7 group (Tcf7, Tcf7l1, Tcf7l2, Lef1).

[Genes]
- 110291371: LOW QUALITY PROTEIN: 3 beta-hydroxysteroid dehydrogenase/Delta 5-->4-isomerase type 1-like [K00070; EC 1.1.1.145, 5.3.3.1]
- 110291888: LOW QUALITY PROTEIN: 3 beta-hydroxysteroid dehydrogenase/Delta 5-->4-isomerase type 2-like [K00070; EC 1.1.1.145, 5.3.3.1]
- Wnt2b (110291476): protein Wnt-2b [K00182]
- Wnt2 (110296313): protein Wnt-2 [K00182]
- Wnt3 (110304911): proto-oncogene Wnt-3 [K00312]
- Wnt3a (110305853): protein Wnt-3a [K00312]
- Wnt4 (110293218): protein Wnt-4 isoform X1 [K00408]
- Wnt5b (110295760): protein Wnt-5b [K00444]
- Wnt5a (110309360): protein Wnt-5a isoform X1 [K00444]
- Wnt6 (110299810): protein Wnt-6 [K00445]
- Cyp11a1 (110301893): cholesterol monooxygenase (side-chain-cleaving) [K00498; EC 1.14.15.6]
- Cyp17a1 (110285327): steroid 17alpha-monooxygenase / 17alpha-hydroxyprogesterone deacetylase [K00512; EC 1.14.14.19, 1.14.14.32]
- Cyp21a2 (110312588): steroid 21-monooxygenase [K00513; EC 1.14.14.16]
- Wnt7a (110296669): protein Wnt-7a isoform X1 [K00572]
- Wnt7b (110310689): protein Wnt-7b isoform X1 [K00572]
- Wnt8a (110285093): protein Wnt-8a [K00714]
- Wnt8b (110285759): protein Wnt-8b [K00714]
- Wnt9b (110305968): protein Wnt-9b [K01064]
- Wnt9a (110306039): protein Wnt-9a [K01064]
- Wnt10a (110300434): protein Wnt-10a [K01357]
- Wnt10b (110310912): protein Wnt-10b isoform X1 [K01357]
- Wnt11 (110298907): protein Wnt-11 isoform X1 [K01384]
- Wnt16 (110296883): protein Wnt-16 [K01558]
- Fh (110290800): fumarate hydratase, mitochondrial [K01679; EC 4.2.1.2]
- Apc (110284455): adenomatous polyposis coli protein isoform X4 [K02085]
- Apc2 (110303367): adenomatous polyposis coli protein 2 isoform X2 [K02085]
- Cdk4 (110303132): cyclin-dependent kinase 4 isoform X1 [K02089; EC 2.7.11.22]
- Cdk6 (110294345): cyclin-dependent kinase 6 [K02091; EC 2.7.11.22]
- Ctnnb1 (110301052): catenin beta-1 [K02105]
- Axin1 (110284040): axin-1 isoform X1 [K02157]
- Cdk2 (110303221): cyclin-dependent kinase 2 isoform X1 [K02206; EC 2.7.11.22]
- Fzd2 (110305336): frizzled-2 [K02235]
- Fzd3 (110309352): frizzled-3 [K02329]
- Dvl1 (110292264): segment polarity protein dishevelled homolog DVL-1 isoform X1 [K02353]
- Dvl2 (110304161): segment polarity protein dishevelled homolog DVL-2 [K02353]
- Dvl3 (110311604): segment polarity protein dishevelled homolog DVL-3 [K02353]
- Fzd4 (110298417): frizzled-4 [K02354]
- Fzd8 (110284745): frizzled-8 [K02375]
- Fzd5 (110294401): frizzled-5 [K02375]
- Fzd6 (110310580): frizzled-6 [K02376]
- Fzd1 (110294363): frizzled-1 [K02432]
- Fzd7 (110301431): frizzled-7 [K02432]
- Tcf7 (110304948): transcription factor 7 isoform X2 [K02620]
- Fzd10 (110295197): frizzled-10 [K02842]
- Fzd9 (110295350): frizzled-9 [K02842]
- Gsk3b (110311365): glycogen synthase kinase-3 beta isoform X2 [K03083; EC 2.7.11.26]
- Wnt1 (110310964): proto-oncogene Wnt-1 [K03209]
- Agtr1 (110291663): type-1 angiotensin II receptor [K04166]
- 110307911: type-1A angiotensin II receptor [K04166]
- Mc2r (110285054): adrenocorticotropic hormone receptor [K04200]
- Prkacb (110290795): cAMP-dependent protein kinase catalytic subunit beta isoform X2 [K04345; EC 2.7.11.11]
- Prkaca (110300173): cAMP-dependent protein kinase catalytic subunit alpha isoform X1 [K04345; EC 2.7.11.11]
- Rap1a (110290796): ras-related protein Rap-1A [K04353]
- Egfr (110304228): epidermal growth factor receptor isoform X1 [K04361; EC 2.7.10.1]
- Braf (110295945): serine/threonine-protein kinase B-raf isoform X5 [K04365; EC 2.7.11.1]
- Map2k1 (110301502): dual specificity mitogen-activated protein kinase kinase 1 [K04368; EC 2.7.12.2]
- Map2k2 (110303196): dual specificity mitogen-activated protein kinase kinase 2 isoform X1 [K04369; EC 2.7.12.2]
- Mapk3 (110297836): mitogen-activated protein kinase 3 [K04371; EC 2.7.11.24]
- Mapk1 (110311382): mitogen-activated protein kinase 1 [K04371; EC 2.7.11.24]
- Atf4 (110310868): cyclic AMP-dependent transcription factor ATF-4 [K04374]
- Axin2 (110304669): axin-2 [K04385]
- Atf2 (110286367): cyclic AMP-dependent transcription factor ATF-2 isoform X1 [K04450]
- Nr4a1 (110310281): nuclear receptor subfamily 4 group A member 1 [K04465]
- Tcf7l1 (110296038): transcription factor 7-like 1 isoform X2 [K04490]
- Tcf7l2 (110285273): transcription factor 7-like 2 isoform X5 [K04491]
- Lef1 (110290892): lymphoid enhancer-binding factor 1 isoform X1 [K04492]
- Ccnd1 (110298189): G1/S-specific cyclin-D1 isoform X1 [K04503]
- Camk2a (110284502): calcium/calmodulin-dependent protein kinase type II subunit alpha isoform X1 [K04515; EC 2.7.11.17]
- Camk2d (110290827): calcium/calmodulin-dependent protein kinase type II subunit delta isoform X3 [K04515; EC 2.7.11.17]
- Camk2b (110305925): calcium/calmodulin-dependent protein kinase type II subunit beta isoform X5 [K04515; EC 2.7.11.17]
- Camk2g (110309790): calcium/calmodulin-dependent protein kinase type II subunit gamma isoform X5 [K04515; EC 2.7.11.17]
- Crhr1 (110304426): corticotropin-releasing factor receptor 1 [K04578]
- Crhr2 (110296052): corticotropin-releasing factor receptor 2 isoform X1 [K04579]
- Gnai3 (110290775): guanine nucleotide-binding protein G(k) subunit alpha [K04630]
- Gnai1 (110294623): guanine nucleotide-binding protein G(i) subunit alpha-1 [K04630]
- Gnai2 (110301809): guanine nucleotide-binding protein G(i) subunit alpha-2 [K04630]
- Gnas (110308282): guanine nucleotide-binding protein G(s) subunit alpha isoforms XLas isoform X1 [K04632]
- 110308334: neuroendocrine secretory protein 55 [K04632]
- 110285306: guanine nucleotide-binding protein G(q) subunit alpha isoform X1 [K04634]
- Gna11 (110303103): guanine nucleotide-binding protein subunit alpha-11 [K04635]
- Sp1 (110310111): transcription factor Sp1 [K04684]
- Cdkn2b (110292822): cyclin-dependent kinase 4 inhibitor B [K04685]
- Cacna1c (110295755): voltage-dependent calcium channel L type alpha-1C [K04850]
- Cacna1d (110309492): voltage-dependent L-type calcium channel subunit alpha-1D isoform X1 [K04851]
- Cacna1f (110286673): voltage-dependent L-type calcium channel subunit alpha-1F [K04853]
- Cacna1g (110304549): voltage-dependent T-type calcium channel subunit alpha-1G [K04854]
- Cacna1h (110284204): voltage-dependent T-type calcium channel subunit alpha-1H isoform X2 [K04855]
- Cacna1i (110310116): voltage-dependent T-type calcium channel subunit alpha-1I isoform X3 [K04856]
- Cacna1s (110296075): voltage-dependent L-type calcium channel subunit alpha-1S [K04857]
- Kcna4 (110289504): potassium voltage-gated channel Shaker-related subfamily A member 4 [K04877]
- Kcnk2 (110292906): potassium channel subfamily K member 2 isoform X1 [K04913]
- Kcnk3 (110294545): potassium channel subfamily K member 3 [K04914]
- Itpr1 (110296867): inositol 1,4,5-trisphosphate receptor type 1 isoform X1 [K04958]
- Itpr2 (110295833): inositol 1,4,5-trisphosphate receptor type 2 [K04959]
- Itpr3 (110312193): inositol 1,4,5-trisphosphate receptor type 3 [K04960]
- Pomc (110307137): pro-opiomelanocortin [K05228]
- Crh (110292023): corticoliberin [K05256]
- Plcb3 (110285320): 1-phosphatidylinositol 4,5-bisphosphate phosphodiesterase beta-3 isoform X1 [K05858; EC 3.1.4.11]
- Plcb2 (110286326): 1-phosphatidylinositol 4,5-bisphosphate phosphodiesterase beta-2 [K05858; EC 3.1.4.11]
- Plcb4 (110290514): 1-phosphatidylinositol 4,5-bisphosphate phosphodiesterase beta-4 isoform X1 [K05858; EC 3.1.4.11]
- Plcb1 (110308867): 1-phosphatidylinositol 4,5-bisphosphate phosphodiesterase beta-1 isoform X2 [K05858; EC 3.1.4.11]
- Creb1 (110285614): cyclic AMP-responsive element-binding protein 1 isoform X2 [K05870]
- Rb1 (110309179): retinoblastoma-associated protein [K06618]
- E2f3 (110308034): transcription factor E2F3 isoform X1 [K06620]
- 110293174: cyclin-dependent kinase inhibitor 2A [K06621]
- Cdkn2c (110292857): cyclin-dependent kinase 4 inhibitor C isoform X1 [K06622]
- Cdkn1b (110296846): cyclin-dependent kinase inhibitor 1B [K06624]
- Cdkn1a (110283679): cyclin-dependent kinase inhibitor 1 [K06625]
- Ccne2 (110292124): G1/S-specific cyclin-E2 isoform X1 [K06626]
- Ccne1 (110298604): G1/S-specific cyclin-E1 [K06626]
- Rap1b (110303320): ras-related protein Rap-1b [K07836]
- Rasd1 (110305732): RAS, dexamethasone-induced Ras-related protein 1 [K07843]
- Adcy1 (110305998): adenylate cyclase type 1 [K08041; EC 4.6.1.1]
- Adcy2 (110307661): adenylate cyclase type 2 [K08042; EC 4.6.1.1]
- Adcy3 (110306494): adenylate cyclase type 3 isoform X2 [K08043; EC 4.6.1.1]
- Adcy4 (110309267): adenylate cyclase type 4 [K08044; EC 4.6.1.1]
- Adcy5 (110311373): adenylate cyclase type 5 [K08045; EC 4.6.1.1]
- Adcy6 (110310126): adenylate cyclase type 6 isoform X5 [K08046; EC 4.6.1.1]
- Adcy7 (110299719): adenylate cyclase type 7 isoform X1 [K08047; EC 4.6.1.1]
- Adcy8 (110310371): adenylate cyclase type 8 isoform X1 [K08048; EC 4.6.1.1]
- Adcy9 (110311555): adenylate cyclase type 9 isoform X2 [K08049; EC 4.6.1.1]
- Nr5a1 (110284796): steroidogenic factor 1 [K08560]
- Creb5 (110296203): cyclic AMP-responsive element-binding protein 5 isoform X1 [K09047]
- Creb3l1 (110289497): cyclic AMP-responsive element-binding protein 3-like protein 1 isoform X2 [K09048]
- Creb3l4 (110291408): cyclic AMP-responsive element-binding protein 3-like protein 4 [K09048]
- Creb3 (110292754): cyclic AMP-responsive element-binding protein 3 [K09048]
- Creb3l2 (110296066): cyclic AMP-responsive element-binding protein 3-like protein 2 isoform X1 [K09048]
- Creb3l3 (110303337): cyclic AMP-responsive element-binding protein 3-like protein 3 [K09048]
- Atf6b (110312537): cyclic AMP-dependent transcription factor ATF-6 beta [K09049]
- Ahr (110306716): aryl hydrocarbon receptor [K09093]
- Arnt (110290783): aryl hydrocarbon receptor nuclear translocator isoform X1 [K09097]
- Kmt2a (110301786): histone-lysine N-methyltransferase 2A isoform X1 [K09186; EC 2.1.1.354]
- Kmt2d (110310214): histone-lysine N-methyltransferase 2D isoform X2 [K09187; EC 2.1.1.354]
- Pbx1 (110291639): pre-B-cell leukemia transcription factor 1 isoform X4 [K09355]
- E2f2 (110293508): transcription factor E2F2 isoform X1 [K09389]
- Agt (110299606): angiotensinogen isoform X1 [K09821]
- Usp8 (110312254): ubiquitin carboxyl-terminal hydrolase 8 [K11839; EC 3.4.19.12]
- Ldlr (110301054): low-density lipoprotein receptor isoform X1 [K12473]
- Pde11a (110309361): dual 3',5'-cyclic-AMP and -GMP phosphodiesterase 11A isoform X1 [K13298; EC 3.1.4.17, 3.1.4.35]
- Scarb1 (110294031): scavenger receptor class B member 1 isoform X1 [K13885]
- Nceh1 (110291251): neutral cholesterol ester hydrolase 1 [K14349; EC 3.1.1.-]
- Rbbp5 (110298219): retinoblastoma-binding protein 5 isoform X1 [K14961]
- Wdr5 (110289684): WD repeat-containing protein 5 [K14963]
- Wdr5b (110311569): WD repeat-containing protein 5B [K14963]
- Ash2l (110299996): set1/Ash2 histone methyltransferase complex subunit ASH2 isoform X2 [K14964]
- Men1 (110285613): menin isoform X1 [K14970]
- Orai1 (110294733): calcium release-activated calcium channel protein 1 [K16056]
- Star (110299988): steroidogenic acute regulatory protein, mitochondrial [K16931]
- E2f1 (110289983): transcription factor E2F1 [K17454]
- Aip (110285233): AH receptor-interacting protein [K17767]
- Aipl1 (110305825): AH receptor-interacting protein [K17767]
- Pde8a (110297496): high affinity cAMP-specific and IBMX-insensitive 3',5'-cyclic phosphodiesterase 8A isoform X1 [K18437; EC 3.1.4.53]
- Pde8b (110308724): high affinity cAMP-specific and IBMX-insensitive 3',5'-cyclic phosphodiesterase 8B isoform X1 [K18437; EC 3.1.4.53]
- Mrap (110311994): melanocortin-2 receptor accessory protein [K22398]
- Armc5 (110298756): armadillo repeat-containing protein 5 [K22499]
